Galactose metabolism in Lactiplantibacillus fabifermentans DSM 21115

Class: Carbohydrate metabolism. Proteins placed by automatic annotation (unreviewed entries).

Member: galactokinase (EC 2.7.1.6). Genes: galK (DY78_GL000161, A0A0R2NNU8)
  alpha-D-galactose + ATP = alpha-D-galactose 1-phosphate + ADP + H(+) [RHEA:13553]
Member: UDP-glucose--hexose-1-phosphate uridylyltransferase (EC 2.7.7.12). Genes: galT (DY78_GL000159, A0A0R2NPI4)
  alpha-D-galactose 1-phosphate + UDP-alpha-D-glucose = alpha-D-glucose 1-phosphate + UDP-alpha-D-galactose [RHEA:13989]
Member: UDP-glucose 4-epimerase (EC 5.1.3.2). Genes: DY78_GL001722 (A0A0R2NDW4), DY78_GL000160 (A0A0R2NTC1)
  UDP-alpha-D-glucose = UDP-alpha-D-galactose [RHEA:22168]
